Organism: Fluviibacter phosphoraccumulans. Proteins placed by automatic annotation (unreviewed entries).

Sub-pathway: L-threonine from L-aspartate
Step 1 of 5: aspartate kinase (EC 2.7.2.4). Genes: ICHIAU1_16340 (A0A679HWU2)
  L-aspartate + ATP = 4-phospho-L-aspartate + ADP [RHEA:23776]
Step 2 of 5: aspartate-semialdehyde dehydrogenase (EC 1.2.1.11). Genes: asd (ICHIAU1_15880, A0A7R6R6V8)
  L-aspartate 4-semialdehyde + phosphate + NADP(+) = 4-phospho-L-aspartate + NADPH + H(+) [RHEA:24284]
Step 5 of 5: threonine synthase (EC 4.2.3.1). Genes: thrC (ICHIAU1_11680, A0A679HTD5)
  O-phospho-L-homoserine + H2O = L-threonine + phosphate [RHEA:10840]

Not placed at a step:
Other members. Genes: hom (ICHIAU1_11490, A0A679I7W9)

Pathway: L-threonine biosynthesis (amino-acid biosynthesis) in Fluviibacter phosphoraccumulans.
